Glyoxylate and dicarboxylate metabolism in unclassified Ruminococcaceae (metagenomic species pangenome msp_0678)
Subsystem of Gut microbiome atlas model msp_0678, a genome-scale metabolic model of unclassified Ruminococcaceae (metagenomic species pangenome msp_0678). It holds 9 reactions.
The model file names no subsystems; reactions are grouped by the subsystem or pathway that their identifiers have in BiGG, VMH, KEGG or MetaCyc, so a group may be only a fragment of its pathway.

1. Formate:NAD+ oxidoreductase (rxn00371), EC 1.2.1.2
   NAD + Formate -> NADH + CO2  (cytosol)

2. glycine synthase (rxn00908), EC 2.1.2.10
   NAD + Glycine + Tetrahydrofolate <-> NADH + CO2 + NH3 + 5-10-Methylenetetrahydrofolate  (cytosol)

3. glycolaldehyde:NAD+ oxidoreductase (rxn00979), EC 1.2.1.21
   H2O + NAD + Glycolaldehyde -> NADH + 2 H+ + Glycolate  (cytosol)

4. (S)-2-Hydroxy-acid:oxygen 2-oxidoreductase (rxn00333), EC 1.1.3.15
   O2 + Glycolate -> H2O2 + Glyoxalate  (cytosol)

5. Glycolate:NADP+ oxidoreductase (rxn00324), EC 1.1.1.79, 1.1.1.26
   NADPH + Glyoxalate + H+ -> NADP + Glycolate  (cytosol)

6. Glycolate:NAD+ oxidoreductase (rxn00512), EC 1.1.1.26, 1.1.1.29
   NADH + Glyoxalate + H+ -> NAD + Glycolate  (cytosol)

7. 2-Phosphoglycolate phosphohydrolase (rxn00980), EC 3.1.3.18
   H2O + 2-Phosphoglycolate -> Phosphate + H+ + Glycolate  (cytosol)

8. (R)-Glycerate:NAD+ oxidoreductase (rxn01280), EC 1.1.1.60
   NADH + H+ + Tartronate semialdehyde -> NAD + Glycerate  (cytosol)

9. (R)-Glycerate:NADP+ oxidoreductase (rxn01281), EC 1.1.1.60
   NADPH + H+ + Tartronate semialdehyde -> NADP + Glycerate  (cytosol)